(R)-pantothenate biosynthesis in Micromonospora inositola

Class: Cofactor biosynthesis. Proteins placed by automatic annotation (unreviewed entries).

Sub-pathway: (R)-pantoate from 3-methyl-2-oxobutanoate
Step 1 of 2: 3-methyl-2-oxobutanoate hydroxymethyltransferase (EC 2.1.2.11). Genes: panB (GA0070613_3470, A0A1C5IVB8)
  (6R)-5,10-methylene-5,6,7,8-tetrahydrofolate + 3-methyl-2-oxobutanoate + H2O = 2-dehydropantoate + (6S)-5,6,7,8-tetrahydrofolate [RHEA:11824]

Sub-pathway: beta-alanine from L-aspartate
Step 1 of 1: aspartate 1-decarboxylase (EC 4.1.1.11). Genes: panD (GA0070613_2206, A0A1C5I3D7)
  L-aspartate + H(+) = beta-alanine + CO2 [RHEA:19497]

Sub-pathway: (R)-pantothenate from (R)-pantoate and beta-alanine
Step 1 of 1: pantoate--beta-alanine ligase (AMP-forming) (EC 6.3.2.1). Genes: panC (GA0070613_2205, A0A1C5I3E3)
  (R)-pantoate + beta-alanine + ATP = (R)-pantothenate + AMP + diphosphate + H(+) [RHEA:10912]
